GMP biosynthesis via salvage pathway in Vreelandella sulfidaeris

Class: Purine metabolism. Proteins placed by automatic annotation (unreviewed entries).

Sub-pathway: GMP from guanine
Step 1 of 1: hypoxanthine phosphoribosyltransferase (EC 2.4.2.8); xanthine phosphoribosyltransferase (EC 2.4.2.22). Genes: gpt (DQ400_10095, A0A365TNJ2)
  GMP + diphosphate = guanine + 5-phospho-alpha-D-ribose 1-diphosphate [RHEA:25424]
  IMP + diphosphate = hypoxanthine + 5-phospho-alpha-D-ribose 1-diphosphate [RHEA:17973]
  XMP + diphosphate = xanthine + 5-phospho-alpha-D-ribose 1-diphosphate [RHEA:10800]
